Urea degradation in Campylobacter armoricus

Class: Nitrogen metabolism. Proteins placed by automatic annotation (unreviewed entries).

Sub-pathway: CO(2) and NH(3) from urea (urease route)
Step 1 of 1: urease (EC 3.5.1.5). Genes: ureB (CARM_0006, A0A7L5HYM5), ureA (CARM_0005, A0A7L5I2W9)
  urea + 2 H2O + H(+) = hydrogencarbonate + 2 NH4(+) [RHEA:20557]
